Flp/Tad pili in Leptotrichia buccalis C-1013-b DSM 1135

Genome GCF_000023905.1 (Fusobacteriota); 2 of 12 orthologous groups present.

- CpaF, Flp/Tad pilus assembly ATPase CpaF/TadA (COG4962): LEBU_RS04850 (WP_015769218.1, 335 aa)
- TadD, Flp/Tad pilus assembly pilotin TadD, contains TPR repeats (COG5010): LEBU_RS06780 (WP_015769599.1, 198 aa), LEBU_RS07835 (WP_015769801.1, 372 aa), LEBU_RS11170 (WP_015770419.1, 347 aa)
Not found in this genome: CpaA (COG4960), CpaB (COG3745), CpaC (COG4964), CpaE (COG4963), Flp (COG3847), RcpB (COG6008), TadB (COG4965), TadC (COG2064), TadE (COG4961), TadF (COG6007)
